Pyridoxine 5'-phosphate biosynthesis in Lysobacter arseniciresistens ZS79

Class: Cofactor biosynthesis. Proteins placed by automatic annotation (unreviewed entries).

Sub-pathway: pyridoxine 5'-phosphate from D-erythrose 4-phosphate
Step 3 of 5: phosphoserine transaminase (EC 2.6.1.52). Genes: serC (N799_00375, A0A0A0F8G5)
  O-phospho-L-serine + 2-oxoglutarate = 3-phosphooxypyruvate + L-glutamate [RHEA:14329]
  4-(phosphooxy)-L-threonine + 2-oxoglutarate = (R)-3-hydroxy-2-oxo-4-phosphooxybutanoate + L-glutamate [RHEA:16573]
Step 4 of 5: 4-hydroxythreonine-4-phosphate dehydrogenase (EC 1.1.1.262). Genes: pdxA (N799_02770, A0A0A0F1I3)
  4-(phosphooxy)-L-threonine + NAD(+) = 3-amino-2-oxopropyl phosphate + CO2 + NADH [RHEA:32275]
Step 5 of 5: pyridoxine 5'-phosphate synthase (EC 2.6.99.2). Genes: pdxJ (N799_02375, A0A0A0F0Q3)
  3-amino-2-oxopropyl phosphate + 1-deoxy-D-xylulose 5-phosphate = pyridoxine 5'-phosphate + phosphate + 2 H2O + H(+) [RHEA:15265]
